N(7)-methylguanine-tRNA biosynthesis in Paenimyroides marinum

Class: tRNA modification. Proteins placed by automatic annotation (unreviewed entries).

Member: tRNA (guanine(46)-N(7))-methyltransferase (EC 2.1.1.33). Genes: trmB (SAMN02927937_02456, A0A1H6MH70)
  guanosine(46) in tRNA + S-adenosyl-L-methionine = N(7)-methylguanosine(46) in tRNA + S-adenosyl-L-homocysteine [RHEA:42708]
